A KEGG organism pathway
Organism: Comamonas endophytica (Prokaryotes > Bacteria > Betaproteobacteria > Comamonas)
The steps and any description are KEGG's general ones. This genome's genes are matched to them by orthology.

Genes:
recJ (M9799_04865): single-stranded-DNA-specific exonuclease RecJ [K07462; EC 3.1.-.-]
ssb (M9799_08700): single-stranded DNA-binding protein [K03111]
recO (M9799_04290): DNA repair protein RecO [K03584]
recR (M9799_02605): recombination mediator RecR [K06187]
recA (M9799_08950): recombinase RecA [K03553]
polA (M9799_04505): DNA polymerase I [K02335; EC 2.7.7.7]
ruvA (M9799_10065): Holliday junction branch migration protein RuvA [K03550]
ruvB (M9799_10070): Holliday junction branch migration DNA helicase RuvB [K03551; EC 5.6.2.4]
ruvC (M9799_10725): crossover junction endodeoxyribonuclease RuvC [K01159; EC 3.1.21.10]
recG (M9799_09545): ATP-dependent DNA helicase RecG [K03655; EC 5.6.2.4]
recB (M9799_06985): exodeoxyribonuclease V subunit beta [K03582; EC 3.1.11.5]
recC (M9799_06990): exodeoxyribonuclease V subunit gamma [K03583; EC 3.1.11.5]
recD (M9799_06980): exodeoxyribonuclease V subunit alpha [K03581; EC 3.1.11.5]
dnaE (M9799_00535): DNA polymerase III subunit alpha [K02337; EC 2.7.7.7]
dnaN (M9799_08520): DNA polymerase III subunit beta [K02338; EC 2.7.7.7]
dnaX (M9799_02615): DNA polymerase III subunit gamma/tau [K02343; EC 2.7.7.7]
holA (M9799_09270): DNA polymerase III subunit delta [K02340; EC 2.7.7.7]
M9799_15605: DNA polymerase III subunit delta' [K02341; EC 2.7.7.7]
M9799_08065: 3'-5' exonuclease [K02342; EC 2.7.7.7]
dnaQ (M9799_16070): DNA polymerase III subunit epsilon [K02342; EC 2.7.7.7]
M9799_00385: DNA polymerase III subunit chi [K02339; EC 2.7.7.7]
M9799_16800: DNA polymerase III subunit chi [K02339; EC 2.7.7.7]
priA (M9799_06870): primosomal protein N' [K04066; EC 5.6.2.4]
priB (M9799_04150): primosomal replication protein N [K02686]

Name of this pathway: Homologous recombination - Comamonas endophytica
KEGG pathway cenp03440
Class: Genetic Information Processing > Replication and repair
